A KEGG organism pathway
Organism: Faecalibaculum rodentium (Prokaryotes > Bacteria > other Bacillota > Faecalibaculum)
Genes are placed on KEGG's reference pathway by orthology. The organism may not use every step.

## Reactions
D-Alanine + (DAG)1 (Glc)2 (GlcNAc)1 (Gro)2 (*)1 (P)2 => (Ala)1 (DAG)1 (Glc)2 (GlcNAc)1 (Gro)2 (*)1 (P)2. ATP + D-Alanine + G13185 <=> AMP + Diphosphate + G13186 (R12812, EC 6.1.1.13). Catalysed by D-alanine--poly(phosphoribitol) ligase subunit 1: AALO17_24820.
D-Alanine + (DAG)1 (Gal)2 (Glc)1 (Gro)2 (*)1 (P)2 => (Ala)1 (DAG)1 (Gal)2 (Glc)1 (Gro)2 (*)1 (P)2. ATP + D-Alanine + G13192 <=> AMP + Diphosphate + G13193 (R12904, EC 6.1.1.13). Catalysed by D-alanine--poly(phosphoribitol) ligase subunit 1: AALO17_24820.
UDP-N-acetyl-D-glucosamine + di-trans,poly-cis-Undecaprenyl phosphate => N-Acetyl-alpha-D-glucosaminyl-diphospho-ditrans,octacis-undecaprenol. UDP-N-acetyl-D-glucosamine + di-trans,poly-cis-Undecaprenyl phosphate <=> N-Acetyl-alpha-D-glucosaminyl-diphospho-ditrans,octacis-undecaprenol + UMP (R12859, EC 2.7.8.33). Catalysed by UDP-GlcNAc:undecaprenyl-phosphate/decaprenyl-phosphate GlcNAc-1-phosphate transferase: AALO17_27150.
CDP-glycerol + 4-O-[(2R)-1-Glycerophospho]-N-acetyl-beta-D-mannosaminyl-(1->4)-N-acetyl-alpha-D-glucosaminyl-diphospho-ditrans,octacis-undecaprenol => PolyGroP-WTA. n CDP-glycerol + 4-O-[(2R)-1-Glycerophospho]-N-acetyl-beta-D-mannosaminyl-(1->4)-N-acetyl-alpha-D-glucosaminyl-diphospho-ditrans,octacis-undecaprenol <=> n CMP + PolyGroP-WTA (R12861, EC 2.7.8.12). Catalysed by CDP-glycerol glycerophosphotransferase: AALO17_27760, AALO17_27780.
D-Alanine + alpha-Glycosylated WTA => (Ala)1 (Glc)1 (GlcNAc)1 (Gro)2 (ManNAc)1 (*)1 (P)2 (PP-Und)1. ATP + D-Alanine + alpha-Glycosylated WTA <=> AMP + Diphosphate + G13180 (R12863, EC 6.1.1.13). Catalysed by D-alanine--poly(phosphoribitol) ligase subunit 1: AALO17_24820.
D-Alanine + beta-Glycosylated WTA => (Ala)1 (Glc)1 (GlcNAc)1 (Gro)1 (ManNAc)1 (Rib-ol)2 (*)1 (P)3 (PP-Und)1. ATP + D-Alanine + beta-Glycosylated WTA <=> AMP + Diphosphate + G13171 (R12867, EC 6.1.1.13). Catalysed by D-alanine--poly(phosphoribitol) ligase subunit 1: AALO17_24820.
D-Alanine + alpha-O-GlcNAcylated WTA => (Ala)1 (GlcNAc)2 (Gro)2 (ManNAc)1 (Rib-ol)1 (*)1 (P)3 (PP-Und)1. ATP + D-Alanine + alpha-O-GlcNAcylated WTA <=> AMP + Diphosphate + G13175 (R12871, EC 6.1.1.13). Catalysed by D-alanine--poly(phosphoribitol) ligase subunit 1: AALO17_24820.
D-Alanine + beta-O-GlcNAcylated WTA => (Ala)1 (GlcNAc)2 (Gro)2 (ManNAc)1 (Rib-ol)1 (*)1 (P)3 (PP-Und)1. ATP + D-Alanine + beta-O-GlcNAcylated WTA <=> AMP + Diphosphate + G13177 (R12873, EC 6.1.1.13). Catalysed by D-alanine--poly(phosphoribitol) ligase subunit 1: AALO17_24820.
D-Alanine + (GlcNAc)2 (Gro)2 (ManNAc)1 (Rib-ol)1 (*)1 (P)3 (PP-Und)1 => (Ala)1 (GlcNAc)2 (Gro)2 (ManNAc)1 (Rib-ol)1 (*)1 (P)3 (PP-Und)1. ATP + D-Alanine + G13178 <=> AMP + Diphosphate + G13179 (R12875, EC 6.1.1.13). Catalysed by D-alanine--poly(phosphoribitol) ligase subunit 1: AALO17_24820.
UDP-D-glucose + 1,2-Diacyl-sn-glycerol => beta-Glc-DAG. UDP-D-glucose + 1,2-Diacyl-sn-glycerol <=> UDP + beta-Glc-DAG (R12898, EC 2.4.1.315). Catalysed by processive 1,2-diacylglycerol beta-glucosyltransferase: AALO17_06080.
UDP-D-glucose + beta-Glc-DAG => Glc2-DAG. UDP-D-glucose + beta-Glc-DAG <=> UDP + Glc2-DAG (R12899, EC 2.4.1.315). Catalysed by processive 1,2-diacylglycerol beta-glucosyltransferase: AALO17_06080.
UDP-D-glucose + 1,2-Diacyl-sn-glycerol => alpha-Glc-DAG. UDP-D-glucose + 1,2-Diacyl-sn-glycerol <=> UDP + alpha-Glc-DAG (R12902, EC 2.4.1.337). Catalysed by 1,2-diacylglycerol 3-alpha-glucosyltransferase: AALO17_26200.
UDP-D-galactose + alpha-Glc-DAG => GalGlc-DAG. UDP-D-galactose + alpha-Glc-DAG <=> UDP + GalGlc-DAG (R12903, EC 2.4.1.-). Catalysed by 1,2-diacylglycerol-3-alpha-glucose alpha-1,2-galactosyltransferase: AALO17_26220.

## Other genes on the map
AALO17_20630: hypothetical protein [K01005; EC 2.7.8.-]
AALO17_22470: hypothetical protein [K01005; EC 2.7.8.-]
AALO17_22890: hypothetical protein [K01005; EC 2.7.8.-]
AALO17_18370: hypothetical protein [K01005; EC 2.7.8.-]
AALO17_20620: hypothetical protein [K01005; EC 2.7.8.-]

This pathway is Teichoic acid biosynthesis - Faecalibaculum rodentium.
KEGG pathway fro00552
Class: Metabolism > Glycan biosynthesis and metabolism
